RNA polymerase in Beutenbergia cavernae DSM 12333

Genome GCF_000023105.1 (Actinomycetota); 6 of 16 orthologous groups present.

- RpoA, DNA-directed RNA polymerase, alpha subunit/40 kD subunit (COG0202): BCAV_RS15680 (WP_015883597.1, 338 aa)
- RpoB, DNA-directed RNA polymerase, beta subunit/140 kD subunit (COG0085): BCAV_RS15885 (WP_015883639.1, 1169 aa)
- RpoC, DNA-directed RNA polymerase, beta' subunit/160 kD subunit (COG0086): BCAV_RS15880 (WP_015883638.1, 1296 aa)
- RpoD, DNA-directed RNA polymerase, sigma subunit (sigma70/sigma32) (COG0568): BCAV_RS09660 (WP_015882413.1, 499 aa)
- RpoE, DNA-directed RNA polymerase specialized sigma subunit, sigma24 family (COG1595): BCAV_RS01230 (WP_012725290.1, 167 aa), BCAV_RS01330 (WP_222836668.1, 304 aa), BCAV_RS01430 (WP_012725330.1, 292 aa), BCAV_RS01980 (WP_012725440.1, 318 aa), BCAV_RS02000 (WP_012725443.1, 300 aa), BCAV_RS02095 (WP_012725461.1, 332 aa), BCAV_RS02615 (WP_043348171.1, 323 aa), BCAV_RS03190 (WP_012725675.1, 191 aa), BCAV_RS03430 (WP_012725722.1, 170 aa), BCAV_RS06370 (WP_187292852.1, 204 aa), BCAV_RS13185 (WP_015883103.1, 191 aa), BCAV_RS14725 (WP_015883406.1, 195 aa), BCAV_RS14945 (WP_015883451.1, 181 aa), BCAV_RS15240 (WP_015883509.1, 298 aa), BCAV_RS16450 (WP_015883746.1, 337 aa), BCAV_RS17275 (WP_015883911.1, 188 aa), BCAV_RS17455 (WP_015883947.1, 185 aa), BCAV_RS17470 (WP_015883950.1, 182 aa), BCAV_RS17770 (WP_015884006.1, 332 aa), BCAV_RS17805 (WP_015884013.1, 194 aa), BCAV_RS18485 (WP_222836736.1, 294 aa), BCAV_RS20415 (WP_015884533.1, 172 aa), BCAV_RS20880 (WP_015884625.1, 291 aa), BCAV_RS22000 (WP_012725654.1, 179 aa)
- RpoZ, DNA-directed RNA polymerase, subunit K/omega (COG1758): BCAV_RS10315 (WP_015882538.1, 90 aa)
Not found in this genome: RpoE (COG3343), RpoEps (COG5503), RpoF (COG1460), RpoN (COG1508), FliA (COG1191), RPB5 (COG2012), RPB7 (COG1095), RPB9 (COG1594), RPB11 (COG1761), RPC10 (COG1996)
